MapMan bin: RNA processing > messenger ribonucleoparticle (mRNP) export > TREX/THO mRNP trafficking complex > THO subcomplex > component THOC6
Species: Tripterygium wilfordii
Database: MapMan bin assignment (PLAZA 5.0)
Identifier: 16.10.1.1.5
Parent bin: RNA processing > messenger ribonucleoparticle (mRNP) export > TREX/THO mRNP trafficking complex > THO subcomplex

Genes assigned to this bin (1):
- TWI32G0460
